MapMan bin: Protein modification > phosphorylation > CK protein kinase superfamily
Species: Lolium perenne
Database: MapMan bin assignment (PLAZA 5.0)
Identifier: 18.4.4
Parent bin: Protein modification > phosphorylation
Child terms with annotated genes: Protein modification > phosphorylation > CK protein kinase superfamily > protein kinase (CKL) (10); Protein modification > phosphorylation > CK protein kinase superfamily > protein kinase (MLK) (8)

Protein modification > phosphorylation > CK protein kinase superfamily > protein kinase (CKL) (10):
V3.Lp_chr1_0G19882, V3.Lp_chr1_0G8494, V3.Lp_chr3_0G12514, V3.Lp_chr3_0G15668, V3.Lp_chr3_0G6832, V3.Lp_chr4_0G4912, V3.Lp_chr5_0G4128, V3.Lp_chr6_0G12084, V3.Lp_chr6_0G19912, V3.Lp_chr6_0G7872

Protein modification > phosphorylation > CK protein kinase superfamily > protein kinase (MLK) (8):
V3.Lp_chr3_0G17278, V3.Lp_chr4_0G3970, V3.Lp_chr3_0G8090, V3.Lp_chr4_0G3966, V3.Lp_chr5_0G768, V3.Lp_chr4_0G3968, V3.Lp_chr3_0G19564, V3.Lp_chr2_0G11318
